A KEGG organism pathway
Organism: Octadecabacter temperatus (Prokaryotes > Bacteria > Alphaproteobacteria > Octadecabacter)
The steps and any description are KEGG's general ones. This genome's genes are matched to them by orthology.

## Reactions
D-Glucose 1-phosphate => dTDP-glucose. dTTP + D-Glucose 1-phosphate <=> Diphosphate + dTDP-glucose (R02328, EC 2.7.7.24). Catalysed by glucose-1-phosphate thymidylyltransferase: rmlA1 (OSB_21080), rmlA (OSB_33360).
dTDP-glucose => dTDP-4-oxo-6-deoxy-D-glucose. dTDP-glucose <=> dTDP-4-oxo-6-deoxy-D-glucose + H2O (R06513, EC 4.2.1.46). Catalysed by dTDP-glucose 4,6-dehydratase: rffG_1 (OSB_21130), rffG_2 (OSB_33340).

The pathway described above: Acarbose and validamycin biosynthesis - Octadecabacter temperatus
KEGG pathway otm00525
Class: Metabolism > Biosynthesis of other secondary metabolites
